One subsystem of EMBL GEMs Oceanobacillus senegalensis Marseille P3587, a genome-scale metabolic model of Oceanobacillus senegalensis Marseille P3587: 12 reactions and 9 genes.
The model file names no subsystems; reactions are grouped by the subsystem or pathway that their identifiers have in BiGG, VMH, KEGG or MetaCyc, so a group may be only a fragment of its pathway.

- N-Acetyl-D-mannosamine + H2O + Phosphoenolpyruvate => N-Acetylneuraminate + Phosphate in the cytosol. N-Acetylneuraminate pyruvate-lyase (EC 2.5.1.56), encoded by WP_085992726.1.
- H2O + Two linked disacharide pentapeptide and tripeptide murein units (uncrosslinked, middle of chain) => D-Alanine + Two linked disacharide tetrapeptide and tripeptide murein units (uncrosslinked, middle of chain) in the periplasm. Murein D,D-carboxypeptidase (murein5p3p) (periplasm) (EC 3.4.16.4), encoded by WP_085993834.1 or WP_085994541.1.
- 2 Undecaprenyl-diphospho-N-acetylmuramoyl-(N-acetylglucosamine)-L-ala-D-glu-meso-2,6-diaminopimeloyl-D-ala-D-ala [cytosol] => 2 H+ [cytosol] + 2 Undecaprenyl diphosphate [cytosol] + Two linked disacharide pentapeptide murein units (uncrosslinked, middle of chain) [periplasm]. Murein polymerizing transglycosylase, encoded by WP_085992476.1 or WP_085994006.1 or WP_085994388.1 or (WP_085994107.1 and WP_085994388.1).
- Two linked disacharide pentapeptide murein units (uncrosslinked, middle of chain) => D-Alanine + Two disacharide linked murein units, pentapeptide crosslinked tetrapeptide (A2pm->D-ala) (middle of chain) in the periplasm. Murein crosslinking transpeptidase 1A:(A2pm->D-ala) (periplasm), encoded by WP_085991897.1 or WP_085992089.1 or WP_085994388.1.
- H2O + Two disacharide linked murein units, pentapeptide crosslinked tetrapeptide (A2pm->D-ala) (middle of chain) => D-Alanine + Two disacharide linked murein units, tetrapeptide corsslinked tetrapeptide (A2pm->D-ala) (middle of chain) in the periplasm. Murein D,D-carboxypeptidase (murein5px4p) (periplasm) (EC 3.4.16.4), encoded by WP_085993834.1 or WP_085994541.1.
- Two linked disacharide pentapeptide murein units (uncrosslinked, middle of chain) => D-Alanyl-D-alanine + Two disacharide linked murein units, pentapeptide corsslinked tripeptide (A2pm->A2pm) (middle of chain) in the periplasm. Murein crosslinking transpeptidase 1B:(A2pm->A2pm) (periplasm), encoded by WP_085992089.1 or WP_085994388.1.
- H2O + Two disacharide linked murein units, pentapeptide corsslinked tripeptide (A2pm->A2pm) (middle of chain) => D-Alanyl-D-alanine + Two disacharide linked murein units, tripeptide crosslinked tripeptide (A2pm->A2pm) (middle of chain) in the periplasm. Murein L,D-carboxypeptidase (murein5px3p) (periplasm) (EC 3.4.17.13), no gene assigned.
- H2O + Two linked disacharide pentapeptide murein units (uncrosslinked, middle of chain) => D-Alanine + Two linked disacharide pentapeptide and tetrapeptide murein units (uncrosslinked, middle of chain) in the periplasm. Murein D,D-carboxypeptidase (murein5p5p) (periplasm) (EC 3.4.16.4), encoded by WP_085993834.1 or WP_085994541.1.
- H2O + Two linked disacharide pentapeptide and tetrapeptide murein units (uncrosslinked, middle of chain) => D-Alanine + Two linked disacharide tetrapeptide murein units (uncrosslinked, middle of chain) in the periplasm. Murein D,D-carboxypeptidase (murein5p4p) (periplasm) (EC 3.4.16.4), encoded by WP_085993834.1 or WP_085994541.1.
- Undecaprenyl-diphospho-N-acetylmuramoyl-(N-acetylglucosamine)-L-ala-D-glu-meso-2,6-diaminopimeloyl-D-ala-D-ala [cytosol] + Two linked disacharide pentapeptide murein units (uncrosslinked, middle of chain) [periplasm] => H+ [cytosol] + Undecaprenyl diphosphate [cytosol] + Three linked disacharide pentapeptide murein units (uncrosslinked, middle of chain) [periplasm]. Murein polymerizing transglycosylase 2 (three linked units), encoded by WP_085994388.1 or (WP_085994107.1 and WP_085994388.1).
- Three linked disacharide pentapeptide murein units (uncrosslinked, middle of chain) => 2 D-Alanine + Three disacharide linked murein units (pentapeptide crosslinked tetrapeptide (A2pm->D-ala) tetrapeptide corsslinked tetrapeptide (A2pm->D-ala)) (middle of chain) in the periplasm. Murein crosslinking transpeptidase 1A:(A2pm->D-ala) (periplasm), encoded by WP_085991897.1 or WP_085992089.1 or WP_085994388.1.
- H2O + Three disacharide linked murein units (pentapeptide crosslinked tetrapeptide (A2pm->D-ala) tetrapeptide corsslinked tetrapeptide (A2pm->D-ala)) (middle of chain) => D-Alanine + Three disacharide linked murein units (tetrapeptide crosslinked tetrapeptide (A2pm->D-ala) & tetrapeptide corsslinked tetrapeptide (A2pm->D-ala)) (middle of chain) in the periplasm. Murein D,D-carboxypeptidase (murein5px4px4p) (periplasm) (EC 3.4.16.4), encoded by WP_085993834.1 or WP_085994541.1.

Genes: WP_085992726.1, WP_085991897.1, WP_085992089.1, WP_085994388.1, WP_085993834.1, WP_085994541.1, WP_085992476.1, WP_085994006.1, WP_085994107.1

Subsystem: Murein Biosynthesis